Organism: Micromonas commoda
Source: MapMan bin assignment (PLAZA 5.0)

Brassicaceae (2):
MCO04G390, MCO12G388

MapMan bin: Clade-specific metabolism
Identifier: 30
Child terms with annotated genes: Clade-specific metabolism > Brassicaceae (2)
